L-methionine biosynthesis via salvage pathway in Dyella solisilvae

Class: Amino-acid biosynthesis. Proteins placed by automatic annotation (unreviewed entries).

Sub-pathway: L-methionine from S-methyl-5-thio-alpha-D-ribose 1-phosphate
Step 1 of 6: S-methyl-5-thioribose-1-phosphate isomerase (EC 5.3.1.23). Genes: mtnA (DVT68_01715, A0A370KAC9)
  5-(methylsulfanyl)-alpha-D-ribose 1-phosphate = 5-(methylsulfanyl)-D-ribulose 1-phosphate [RHEA:19989]
  5-deoxy-alpha-D-ribose 1-phosphate = 5-deoxy-D-ribulose 1-phosphate [RHEA:61296]
Step 2 of 6: methylthioribulose 1-phosphate dehydratase (EC 4.2.1.109). Genes: mtnB (DVT68_14520, A0A370K6M0)
  5-(methylsulfanyl)-D-ribulose 1-phosphate = 5-methylsulfanyl-2,3-dioxopentyl phosphate + H2O [RHEA:15549]
Step 3 of 6: acireductone synthase (EC 3.1.3.77). Genes: mtnC (DVT68_14510, A0A370K6K7)
  5-methylsulfanyl-2,3-dioxopentyl phosphate + H2O = 1,2-dihydroxy-5-(methylsulfanyl)pent-1-en-3-one + phosphate [RHEA:21700]
Step 5 of 6: acireductone dioxygenase (Fe(2+)-requiring) (EC 1.13.11.54); acireductone dioxygenase (Ni(2+)-requiring) (EC 1.13.11.53). Genes: mtnD (DVT68_14515, A0A370K6M3)
  1,2-dihydroxy-5-(methylsulfanyl)pent-1-en-3-one + O2 = 4-methylsulfanyl-2-oxobutanoate + formate + 2 H(+) [RHEA:24504]
  1,2-dihydroxy-5-(methylsulfanyl)pent-1-en-3-one + O2 = 3-(methylsulfanyl)propanoate + CO + formate + 2 H(+) [RHEA:14161]
